Organism: Candidatus Photodesmus blepharonis. Proteins placed by automatic annotation (unreviewed entries).

Sub-pathway: 7,8-dihydroneopterin triphosphate from GTP
Step 1 of 1: GTP cyclohydrolase I (EC 3.5.4.16). Genes: folE (CF67_08016, A0A084CM93)
  GTP + H2O = 7,8-dihydroneopterin 3'-triphosphate + formate + H(+) [RHEA:17473]

Pathway: 7,8-dihydroneopterin triphosphate biosynthesis (cofactor biosynthesis) in Candidatus Photodesmus blepharonis.
